UMP biosynthesis via de novo pathway in Paenibacillus polysaccharolyticus

Class: Pyrimidine metabolism. Proteins placed by automatic annotation (unreviewed entries).

Sub-pathway: (S)-dihydroorotate from bicarbonate
Step 1 of 3: carbamoyl-phosphate synthase (glutamine-hydrolyzing) (EC 6.3.5.5); glutaminase (EC 3.5.1.2). Genes: carA (SAMN05720606_116123, A0A1G5KQA5)
  hydrogencarbonate + L-glutamine + 2 ATP + H2O = carbamoyl phosphate + L-glutamate + 2 ADP + phosphate + 2 H(+) [RHEA:18633]
  L-glutamine + H2O = L-glutamate + NH4(+) [RHEA:15889]
Step 1 of 3: carbamoyl-phosphate synthase (glutamine-hydrolyzing) (EC 6.3.5.5); carbamoyl-phosphate synthase (ammonia) (EC 6.3.4.16). Genes: carB (SAMN05720606_116122, A0A1G5KQ95)
  hydrogencarbonate + L-glutamine + 2 ATP + H2O = carbamoyl phosphate + L-glutamate + 2 ADP + phosphate + 2 H(+) [RHEA:18633]
  hydrogencarbonate + NH4(+) + 2 ATP = carbamoyl phosphate + 2 ADP + phosphate + 2 H(+) [RHEA:18029]
Step 2 of 3: aspartate carbamoyltransferase (EC 2.1.3.2). Genes: pyrB (SAMN05720606_116125, A0A1G5KQE4)
  carbamoyl phosphate + L-aspartate = N-carbamoyl-L-aspartate + phosphate + H(+) [RHEA:20013]
Step 3 of 3: dihydroorotase (EC 3.5.2.3). Genes: pyrC (SAMN05720606_116124, A0A1G5KRH7)
  (S)-dihydroorotate + H2O = N-carbamoyl-L-aspartate + H(+) [RHEA:24296]

Sub-pathway: orotate from (S)-dihydroorotate (quinone route)
Step 1 of 1: dihydroorotate dehydrogenase (quinone) (EC 1.3.5.2); dihydroorotate dehydrogenase (NAD(+)) (EC 1.3.1.14). Genes: pyrD (SAMN05720606_12748, A0A1G5LJV5)
  (S)-dihydroorotate + a quinone = orotate + a quinol [RHEA:30187]
  (S)-dihydroorotate + NAD(+) = orotate + NADH + H(+) [RHEA:13513]

Sub-pathway: UMP from orotate
Step 1 of 2: orotate phosphoribosyltransferase (EC 2.4.2.10). Genes: pyrE (SAMN05720606_116120, A0A1G5KS29)
  orotidine 5'-phosphate + diphosphate = orotate + 5-phospho-alpha-D-ribose 1-diphosphate [RHEA:10380]
Step 2 of 2: orotidine-5'-phosphate decarboxylase (EC 4.1.1.23). Genes: pyrF (SAMN05720606_116121, A0A1G5KQ92)
  orotidine 5'-phosphate + H(+) = UMP + CO2 [RHEA:11596]
